Glycogen biosynthesis in Gordonia amarae NBRC 15530

Class: Glycan biosynthesis. Proteins placed by automatic annotation (unreviewed entries).

Member: glucose-1-phosphate adenylyltransferase (EC 2.7.7.27). Genes: glgC (GOAMR_69_00590, G7GVB5)
  alpha-D-glucose 1-phosphate + ATP + H(+) = ADP-alpha-D-glucose + diphosphate [RHEA:12120]
Other members. Genes: glgB (GOAMR_70_00260, G7GVK8)
